Pentose phosphate pathway in Sphingomonas ginsenosidimutans

Class: Carbohydrate degradation. Proteins placed by automatic annotation (unreviewed entries).

Sub-pathway: D-ribose 5-phosphate from D-ribulose 5-phosphate (non-oxidative stage)
Step 1 of 1: ribose-5-phosphate isomerase (EC 5.3.1.6). Genes: rpiA (COA17_07760, A0A2A4HZF4)
  aldehydo-D-ribose 5-phosphate = D-ribulose 5-phosphate [RHEA:14657]

Sub-pathway: D-glyceraldehyde 3-phosphate and beta-D-fructose 6-phosphate from D-ribose 5-phosphate and D-xylulose 5-phosphate (non-oxidative stage)
Step 2 of 3: transaldolase (EC 2.2.1.2). Genes: tal (COA17_07750, A0A2A4HXX3)
  D-sedoheptulose 7-phosphate + D-glyceraldehyde 3-phosphate = D-erythrose 4-phosphate + beta-D-fructose 6-phosphate [RHEA:17053]

Sub-pathway: D-ribulose 5-phosphate from D-glucose 6-phosphate (oxidative stage)
Step 1 of 3: glucose-6-phosphate dehydrogenase (NADP(+)) (EC 1.1.1.49); glucose-6-phosphate dehydrogenase [NAD(P)(+)] (EC 1.1.1.363). Genes: zwf (COA17_14740, A0A2A4HWE6)
  D-glucose 6-phosphate + NADP(+) = 6-phospho-D-glucono-1,5-lactone + NADPH + H(+) [RHEA:15841]
Step 2 of 3: 6-phosphogluconolactonase (EC 3.1.1.31). Genes: pgl (COA17_14735, A0A2A4HUE5)
  6-phospho-D-glucono-1,5-lactone + H2O = 6-phospho-D-gluconate + H(+) [RHEA:12556]

Not placed at a step:
Other members. Genes: gnd (COA17_06990, A0A2A4I036)
